Purine metabolism - Halobacillus litoralis
KEGG pathway hli00230
Organism: Halobacillus litoralis (Prokaryotes > Bacteria > Bacilli > Halobacillus)
Derived from the reference map by orthology, which does not show that the pathway is active here.
Class: Metabolism > Nucleotide metabolism

[De novo purine biosynthesis, PRPP + glutamine => IMP (module M00048, complete in this genome)]
Step 1: 5-Phospho-alpha-D-ribose 1-diphosphate + L-Glutamine => 5-Phosphoribosylamine. 5-Phosphoribosylamine + Diphosphate + L-Glutamate <=> L-Glutamine + 5-Phospho-alpha-D-ribose 1-diphosphate + H2O (R01072, EC 2.4.2.14). Catalysed by amidophosphoribosyltransferase: HLI_07790.
Step 2: 5-Phosphoribosylamine => 5'-Phosphoribosylglycinamide. ATP + 5-Phosphoribosylamine + Glycine <=> ADP + Orthophosphate + 5'-Phosphoribosylglycinamide (R04144, EC 6.3.4.13). Catalysed by phosphoribosylamine---glycine ligase: HLI_07770.
Step 3: 5'-Phosphoribosylglycinamide => 5'-Phosphoribosyl-N-formylglycinamide. 10-Formyltetrahydrofolate + 5'-Phosphoribosylglycinamide <=> Tetrahydrofolate + 5'-Phosphoribosyl-N-formylglycinamide (R04325, EC 2.1.2.2). Catalysed by phosphoribosylglycinamide formyltransferase 1: HLI_07780.
Step 4: 5'-Phosphoribosyl-N-formylglycinamide => 2-(Formamido)-N1-(5'-phosphoribosyl)acetamidine. ATP + 5'-Phosphoribosyl-N-formylglycinamide + L-Glutamine + H2O <=> ADP + Orthophosphate + 2-(Formamido)-N1-(5'-phosphoribosyl)acetamidine + L-Glutamate (R04463, EC 6.3.5.3). Catalysed by phosphoribosylformylglycinamidine synthase subunit PurS: HLI_07805; phosphoribosylformylglycinamidine synthase subunit PurQ / glutaminase: HLI_07800; phosphoribosylformylglycinamidine synthase subunit PurL: HLI_07795.
Step 5: 2-(Formamido)-N1-(5'-phosphoribosyl)acetamidine => Aminoimidazole ribotide. ATP + 2-(Formamido)-N1-(5'-phosphoribosyl)acetamidine <=> ADP + Orthophosphate + Aminoimidazole ribotide (R04208, EC 6.3.3.1). Catalysed by phosphoribosylformylglycinamidine cyclo-ligase: HLI_07785.
Step 6: Aminoimidazole ribotide => 5-Carboxyamino-1-(5-phospho-D-ribosyl)imidazole. ATP + Aminoimidazole ribotide + HCO3- <=> ADP + Orthophosphate + 5-Carboxyamino-1-(5-phospho-D-ribosyl)imidazole (R07404, EC 6.3.4.18). Catalysed by 5-(carboxyamino)imidazole ribonucleotide synthase: HLI_07820.
Step 7: 5-Carboxyamino-1-(5-phospho-D-ribosyl)imidazole <=> 1-(5-Phospho-D-ribosyl)-5-amino-4-imidazolecarboxylate (R07405, EC 5.4.99.18). Catalysed by 5-(carboxyamino)imidazole ribonucleotide mutase: purE (HLI_07825).
Step 8: 1-(5-Phospho-D-ribosyl)-5-amino-4-imidazolecarboxylate <=> 1-(5'-Phosphoribosyl)-5-amino-4-(N-succinocarboxamide)-imidazole. ATP + 1-(5-Phospho-D-ribosyl)-5-amino-4-imidazolecarboxylate + L-Aspartate <=> ADP + Orthophosphate + 1-(5'-Phosphoribosyl)-5-amino-4-(N-succinocarboxamide)-imidazole (R04591, EC 6.3.2.6). Catalysed by phosphoribosylaminoimidazole-succinocarboxamide synthase: HLI_07810.
Step 9: 1-(5'-Phosphoribosyl)-5-amino-4-(N-succinocarboxamide)-imidazole <=> 1-(5'-Phosphoribosyl)-5-amino-4-imidazolecarboxamide. 1-(5'-Phosphoribosyl)-5-amino-4-(N-succinocarboxamide)-imidazole <=> Fumarate + 1-(5'-Phosphoribosyl)-5-amino-4-imidazolecarboxamide (R04559, EC 4.3.2.2). Catalysed by adenylosuccinate lyase: HLI_07815.
Step 10: 1-(5'-Phosphoribosyl)-5-amino-4-imidazolecarboxamide => 1-(5'-Phosphoribosyl)-5-formamido-4-imidazolecarboxamide. 10-Formyltetrahydrofolate + 1-(5'-Phosphoribosyl)-5-amino-4-imidazolecarboxamide <=> Tetrahydrofolate + 1-(5'-Phosphoribosyl)-5-formamido-4-imidazolecarboxamide (R04560, EC 2.1.2.3). Catalysed by phosphoribosylaminoimidazolecarboxamide formyltransferase / IMP cyclohydrolase: purH (HLI_07775).
Step 11: 1-(5'-Phosphoribosyl)-5-formamido-4-imidazolecarboxamide <=> IMP. IMP + H2O <=> 1-(5'-Phosphoribosyl)-5-formamido-4-imidazolecarboxamide (R01127, EC 3.5.4.10). Catalysed by phosphoribosylaminoimidazolecarboxamide formyltransferase / IMP cyclohydrolase: purH.

[Guanine ribonucleotide biosynthesis, IMP => GDP,GTP (module M00050, complete in this genome)]
Step 1: IMP => Xanthosine 5'-phosphate. IMP + NAD+ + H2O <=> Xanthosine 5'-phosphate + NADH + H+ (R01130, EC 1.1.1.205). Catalysed by IMP dehydrogenase: HLI_11925.
Step 2: Xanthosine 5'-phosphate => GMP. ATP + Xanthosine 5'-phosphate + Ammonia <=> AMP + Diphosphate + GMP (R01230, EC 6.3.5.2). Catalysed by GMP synthase (glutamine-hydrolysing): HLI_07850. Alternatively: ATP + Xanthosine 5'-phosphate + L-Glutamine + H2O <=> AMP + Diphosphate + GMP + L-Glutamate (R01231, EC 6.3.5.2). Catalysed by GMP synthase (glutamine-hydrolysing): HLI_07850.
Step 3: GMP <=> GDP. ATP + GMP <=> ADP + GDP (R00332, EC 2.7.4.8). Catalysed by guanylate kinase: HLI_02015.
Step 4: GDP <=> GTP. ATP + GDP <=> ADP + GTP (R00330, EC 2.7.4.6). Catalysed by nucleoside-diphosphate kinase: HLI_00475.

[Adenine ribonucleotide biosynthesis, IMP => ADP,ATP (module M00049, complete in this genome)]
Step 1: IMP => N6-(1,2-Dicarboxyethyl)-AMP. GTP + IMP + L-Aspartate <=> GDP + Orthophosphate + N6-(1,2-Dicarboxyethyl)-AMP (R01135, EC 6.3.4.4). Catalysed by adenylosuccinate synthase: HLI_12205.
Step 2: N6-(1,2-Dicarboxyethyl)-AMP => AMP. N6-(1,2-Dicarboxyethyl)-AMP <=> Fumarate + AMP (R01083, EC 4.3.2.2). Catalysed by adenylosuccinate lyase: HLI_07815.
Step 3: AMP <=> ADP. ATP + AMP <=> 2 ADP (R00127, EC 2.7.4.3). Catalysed by adenylate kinase: HLI_10785.
Step 4: ADP <=> ATP. ATP + NDP <=> ADP + Nucleoside triphosphate (R00331, EC 2.7.4.6). Catalysed by nucleoside-diphosphate kinase: HLI_00475.

[Deoxyribonucleotide biosynthesis, ADP/GDP/CDP/UDP => dATP/dGTP/dCTP/dUTP (module M00053, complete in this genome)]
Step 1: ADP => dADP. dADP + Thioredoxin disulfide + H2O <=> Thioredoxin + ADP (R02017, EC 1.17.4.1). Catalysed by ribonucleoside-diphosphate reductase alpha chain: HLI_09880, HLI_19365; ribonucleoside-diphosphate reductase beta chain: HLI_09885.
Step 2: dADP <=> dATP. ATP + dADP <=> ADP + dATP (R01137, EC 2.7.4.6). Catalysed by nucleoside-diphosphate kinase: HLI_00475.
Step 3: New starting compound: GDP => dGDP. dGDP + Thioredoxin disulfide + H2O <=> GDP + Thioredoxin (R02019, EC 1.17.4.1). Catalysed by ribonucleoside-diphosphate reductase alpha chain: HLI_09880, HLI_19365; ribonucleoside-diphosphate reductase beta chain: HLI_09885.
Step 4: dGDP <=> dGTP. ATP + dGDP <=> ADP + dGTP (R01857, EC 2.7.4.6). Catalysed by nucleoside-diphosphate kinase: HLI_00475.
Step 5: New starting compound: CDP => dCDP. dCDP + Thioredoxin disulfide + H2O <=> Thioredoxin + CDP (R02024, EC 1.17.4.1). Catalysed by ribonucleoside-diphosphate reductase alpha chain: HLI_09880, HLI_19365; ribonucleoside-diphosphate reductase beta chain: HLI_09885.
Step 6: dCDP => dCTP. ATP + dCDP <=> ADP + dCTP (R02326, EC 2.7.4.6). Catalysed by nucleoside-diphosphate kinase: HLI_00475.
Step 7: New starting compound: UDP => dUDP. dUDP + Thioredoxin disulfide + H2O <=> Thioredoxin + UDP (R02018, EC 1.17.4.1). Catalysed by ribonucleoside-diphosphate reductase alpha chain: HLI_09880, HLI_19365; ribonucleoside-diphosphate reductase beta chain: HLI_09885.
Step 8: dUDP => dUTP. ATP + dUDP <=> ADP + dUTP (R02331, EC 2.7.4.6). Catalysed by nucleoside-diphosphate kinase: HLI_00475.

[Further reactions]
  Adenosine => Inosine. Adenosine + H2O <=> Inosine + Ammonia (R01560, EC 3.5.4.4). Catalysed by purine-nucleoside/S-methyl-5'-thioadenosine phosphorylase / adenosine deaminase: HLI_02135.
  Inosine <=> Hypoxanthine. Inosine + Orthophosphate <=> Hypoxanthine + alpha-D-Ribose 1-phosphate (R01863, EC 2.4.2.1). Catalysed by purine-nucleoside phosphorylase: HLI_00110; purine-nucleoside phosphorylase: deoD (HLI_17385); purine-nucleoside/S-methyl-5'-thioadenosine phosphorylase / adenosine deaminase: HLI_02135.
  Guanosine <=> Guanine. Guanosine + Orthophosphate <=> Guanine + alpha-D-Ribose 1-phosphate (R02147, EC 2.4.2.1). Catalysed by purine-nucleoside phosphorylase: HLI_00110; purine-nucleoside phosphorylase: deoD; purine-nucleoside/S-methyl-5'-thioadenosine phosphorylase / adenosine deaminase: HLI_02135.
  D-Ribose 5-phosphate => 5-Phospho-alpha-D-ribose 1-diphosphate. ATP + D-Ribose 5-phosphate <=> AMP + 5-Phospho-alpha-D-ribose 1-diphosphate (R01049, EC 2.7.6.1). Catalysed by ribose-phosphate pyrophosphokinase: HLI_11275, HLI_19965.
  1-(5'-Phosphoribosyl)-5-amino-4-imidazolecarboxamide <=> 5-Amino-4-imidazolecarboxyamide. 1-(5'-Phosphoribosyl)-5-amino-4-imidazolecarboxamide + Diphosphate <=> 5-Amino-4-imidazolecarboxyamide + 5-Phospho-alpha-D-ribose 1-diphosphate (R04378, EC 2.4.2.7). Catalysed by adenine phosphoribosyltransferase: HLI_18655.
  Adenine => Hypoxanthine. Adenine + H2O <=> Hypoxanthine + Ammonia (R01244, EC 3.5.4.2). Catalysed by adenine deaminase: ade (HLI_06000), HLI_07760.
  Hypoxanthine => IMP. IMP + Diphosphate <=> Hypoxanthine + 5-Phospho-alpha-D-ribose 1-diphosphate (R01132, EC 2.4.2.8). Catalysed by hypoxanthine phosphoribosyltransferase: hpt (HLI_11175).
  Adenine <=> Deoxyadenosine. Deoxyadenosine + Orthophosphate <=> Adenine + 2-Deoxy-D-ribose 1-phosphate (R02557, EC 2.4.2.1). Catalysed by purine-nucleoside phosphorylase: HLI_00110; purine-nucleoside phosphorylase: deoD.
  Deoxyadenosine => dAMP. ATP + Deoxyadenosine <=> ADP + dAMP (R02089, EC 2.7.1.76). Catalysed by deoxyadenosine/deoxycytidine kinase: HLI_11885.
  dAMP <=> dADP. ATP + dAMP <=> ADP + dADP (R01547, EC 2.7.4.3). Catalysed by adenylate kinase: HLI_10785.
  Deoxyinosine <=> Hypoxanthine. Deoxyinosine + Orthophosphate <=> Hypoxanthine + 2-Deoxy-D-ribose 1-phosphate (R02748, EC 2.4.2.1). Catalysed by purine-nucleoside phosphorylase: HLI_00110; purine-nucleoside phosphorylase: deoD.
  AMP <=> Adenine. AMP + Diphosphate <=> Adenine + 5-Phospho-alpha-D-ribose 1-diphosphate (R00190, EC 2.4.2.7). Catalysed by adenine phosphoribosyltransferase: HLI_18655.
  Inosine => Hypoxanthine. Inosine + H2O <=> Hypoxanthine + D-Ribose (R01770, EC 3.2.2.1). Catalysed by purine nucleosidase: HLI_03225, HLI_04125, HLI_05245.
  Adenosine => Adenine. Adenosine + H2O <=> Adenine + D-Ribose (R01245, EC 3.2.2.1). Catalysed by purine nucleosidase: HLI_03225, HLI_04125, HLI_05245.
  Adenosine <=> Adenine. Adenosine + Orthophosphate <=> Adenine + alpha-D-Ribose 1-phosphate (R01561, EC 2.4.2.1). Catalysed by purine-nucleoside phosphorylase: HLI_00110; purine-nucleoside phosphorylase: deoD; purine-nucleoside/S-methyl-5'-thioadenosine phosphorylase / adenosine deaminase: HLI_02135.
  Xanthine => Xanthosine 5'-phosphate. Xanthosine 5'-phosphate + Diphosphate <=> Xanthine + 5-Phospho-alpha-D-ribose 1-diphosphate (R02142, EC 2.4.2.8). Catalysed by hypoxanthine phosphoribosyltransferase: hpt.
  Xanthosine => Xanthine. Xanthosine + H2O <=> Xanthine + D-Ribose (R02143, EC 3.2.2.1). Catalysed by purine nucleosidase: HLI_03225, HLI_04125, HLI_05245.
  Xanthosine <=> Xanthine. Xanthosine + Orthophosphate <=> Xanthine + alpha-D-Ribose 1-phosphate (R02297, EC 2.4.2.1). Catalysed by purine-nucleoside phosphorylase: HLI_00110; purine-nucleoside phosphorylase: deoD.
  Urea => HCO3- + Ammonia. Urea + 2 H2O <=> HCO3- + 2 Ammonia (R13420, EC 3.5.1.5). Catalysed by urease subunit alpha: ureC (HLI_15635); urease subunit beta: HLI_15630; urease subunit gamma: HLI_15625.
  P1,P4-Bis(5'-adenosyl)tetraphosphate => ADP. P1,P4-Bis(5'-adenosyl)tetraphosphate + H2O <=> 2 ADP (R00125, EC 3.6.1.41). Catalysed by bis(5'-nucleosyl)-tetraphosphatase (symmetrical): HLI_18855.
  GMP => IMP. IMP + Ammonia + NADP+ <=> GMP + NADPH + H+ (R01134, EC 1.7.1.7). Catalysed by GMP reductase: guaC (HLI_20095).
  Guanosine => Guanine. Guanosine + H2O <=> Guanine + D-Ribose (R01677, EC 3.2.2.1). Catalysed by purine nucleosidase: HLI_03225, HLI_04125, HLI_05245.
  Guanine => GMP. GMP + Diphosphate <=> Guanine + 5-Phospho-alpha-D-ribose 1-diphosphate (R01229, EC 2.4.2.8). Catalysed by hypoxanthine phosphoribosyltransferase: hpt.
  dGTP => dGMP. dGTP + H2O <=> dGMP + Diphosphate (R01855, EC 3.6.1.-). Catalysed by XTP/dITP diphosphohydrolase: HLI_18255.
  Deoxyguanosine <=> dGMP. ATP + Deoxyguanosine <=> ADP + dGMP (R01967, EC 2.7.1.113). Catalysed by deoxyguanosine kinase: HLI_11880.
  dGMP <=> dGDP. ATP + dGMP <=> ADP + dGDP (R02090, EC 2.7.4.8). Catalysed by guanylate kinase: HLI_02015.
  N6-Succino-2-amino-2'-deoxyadenylate => dZMP. N6-Succino-2-amino-2'-deoxyadenylate <=> dZMP + Fumarate (R12851, EC 4.3.2.2). Catalysed by adenylosuccinate lyase: HLI_07815.
  dZMP => dZDP. dZMP + ATP <=> dZDP + ADP (R12852, EC 2.7.4.8). Catalysed by guanylate kinase: HLI_02015.
  dZDP => dZTP. dZDP + ATP <=> dZTP + ADP (R12853, EC 2.7.4.6). Catalysed by nucleoside-diphosphate kinase: HLI_00475.
  Deoxyguanosine <=> Guanine. Deoxyguanosine + Orthophosphate <=> Guanine + 2-Deoxy-D-ribose 1-phosphate (R01969, EC 2.4.2.1). Catalysed by purine-nucleoside phosphorylase: HLI_00110; purine-nucleoside phosphorylase: deoD.
  GTP => Guanosine 3'-diphosphate 5'-triphosphate. ATP + GTP <=> AMP + Guanosine 3'-diphosphate 5'-triphosphate (R00429, EC 2.7.6.5). Catalysed by GTP diphosphokinase / guanosine-3',5'-bis(diphosphate) 3'-diphosphatase: HLI_18660; GTP pyrophosphokinase: HLI_04880.
  Guanosine 3',5'-bis(diphosphate) <=> GDP. Guanosine 3',5'-bis(diphosphate) + H2O <=> GDP + Diphosphate (R00336, EC 3.1.7.2). Catalysed by GTP diphosphokinase / guanosine-3',5'-bis(diphosphate) 3'-diphosphatase: HLI_18660; guanosine-3',5'-bis(diphosphate) 3'-pyrophosphohydrolase: HLI_10370.
  ITP => IDP. ITP + H2O <=> IDP + Orthophosphate (R00719, EC 3.6.1.73). Catalysed by inosine/xanthosine triphosphatase: yjjX (HLI_17660).
  IDP <=> ITP. ATP + IDP <=> ADP + ITP (R00722, EC 2.7.4.6). Catalysed by nucleoside-diphosphate kinase: HLI_00475.
  ITP => IMP. ITP + H2O <=> IMP + Diphosphate (R00720, EC 3.6.1.66). Catalysed by XTP/dITP diphosphohydrolase: HLI_18255.
  ADP-ribose => D-Ribose 5-phosphate. ADP-ribose + H2O <=> AMP + D-Ribose 5-phosphate (R01054, EC 3.6.1.13, 3.6.1.-). Catalysed by ADP-ribose diphosphatase: HLI_00075.
  alpha-D-Ribose 1-phosphate <=> D-Ribose 5-phosphate (R01057, EC 5.4.2.2, 5.4.2.7). Catalysed by phosphoglucomutase: HLI_14945; phosphopentomutase: deoB (HLI_00105).
  XTP => Xanthosine 5'-phosphate. XTP + H2O <=> Xanthosine 5'-phosphate + Diphosphate (R02720, EC 3.6.1.66). Catalysed by XTP/dITP diphosphohydrolase: HLI_18255.
  dIDP <=> dITP. ATP + dIDP <=> ADP + dITP (R03530, EC 2.7.4.6). Catalysed by nucleoside-diphosphate kinase: HLI_00475.
  dITP => 2'-Deoxyinosine 5'-phosphate. dITP + H2O <=> 2'-Deoxyinosine 5'-phosphate + Diphosphate (R03531, EC 3.6.1.66). Catalysed by XTP/dITP diphosphohydrolase: HLI_18255.
  2',3'-Cyclic AMP => 3'-AMP. 2',3'-Cyclic AMP + H2O <=> 3'-AMP (R03537, EC 3.1.4.16). Catalysed by 2',3'-cyclic-nucleotide 2'-phosphodiesterase / 3'-nucleotidase: HLI_15760; 2',3'-cyclic-nucleotide 2'-phosphodiesterase: HLI_01305.
  3'-AMP => Adenosine. 3'-AMP + H2O <=> Adenosine + Orthophosphate (R01562, EC 3.1.3.6). Catalysed by 2',3'-cyclic-nucleotide 2'-phosphodiesterase / 3'-nucleotidase: HLI_15760.
  2',3'-Cyclic GMP => Guanosine 3'-phosphate. 2',3'-Cyclic GMP + H2O <=> Guanosine 3'-phosphate (R05135, EC 3.1.4.16). Catalysed by 2',3'-cyclic-nucleotide 2'-phosphodiesterase / 3'-nucleotidase: HLI_15760; 2',3'-cyclic-nucleotide 2'-phosphodiesterase: HLI_01305.
  Guanosine 3'-phosphate => Guanosine. Guanosine 3'-phosphate + H2O <=> Guanosine + Orthophosphate (R02148, EC 3.1.3.6). Catalysed by 2',3'-cyclic-nucleotide 2'-phosphodiesterase / 3'-nucleotidase: HLI_15760.
  Sulfate => Adenylyl sulfate. ATP + Sulfate <=> Diphosphate + Adenylyl sulfate (R00529, EC 2.7.7.4). Catalysed by sulfate adenylyltransferase: sat (HLI_01930).
  Adenylyl sulfate => 3'-Phosphoadenylyl sulfate. ATP + Adenylyl sulfate <=> ADP + 3'-Phosphoadenylyl sulfate (R00509, EC 2.7.1.25). Catalysed by adenylylsulfate kinase: cysC (HLI_01925).

[Modules complete in this genome]
  De novo purine biosynthesis, PRPP + glutamine => IMP (M00048)
  Adenine ribonucleotide biosynthesis, IMP => ADP,ATP (M00049)
  Guanine ribonucleotide biosynthesis, IMP => GDP,GTP (M00050)
  Deoxyribonucleotide biosynthesis, ADP/GDP/CDP/UDP => dATP/dGTP/dCTP/dUTP (M00053)
  PRPP biosynthesis, ribose-5P => PRPP (M00005)
